Regulon: Traes_4AS_48979CBE1 targets (part 8 of 10)
Species: Triticum aestivum
Database: PlantRegMap

Genes with the motif in their promoter, continued:
Traes_4AL_4CF2CD256, Traes_5DL_EE440057B, Traes_2AL_F114811F4, TRAES3BF030500120CFD_g, Traes_7DS_A558EA678, Traes_6DL_8D3F996F5, Traes_5BL_13BD6BF11, Traes_1AS_0F3ACDCFB, Traes_4DS_5E5C6AECD, Traes_4DS_E36F708AF, Traes_2DL_C33F74341, Traes_7DL_4F5047E98, Traes_6DL_3CC592FDB, Traes_6DL_CC76E71CB, Traes_5AS_189E3BC0F, Traes_2BS_04753421E, Traes_4BS_34E44A827, Traes_6AS_C4E6D746E, Traes_5BL_F8C4A0ABA, Traes_5BL_1AE458202, Traes_4BS_40CA4BEE7, Traes_6AL_CE97A9087, EPlTAEG00000005721, EPlTAEG00000000423, TRAES3BF091400320CFD_g,
Traes_5BL_0FF27859F, Traes_3DL_BF5DFF112, EPlTAEG00000001180, Traes_2BL_2F6169B78, TRAES3BF024300230CFD_g, Traes_2DS_C0C75D1D7, Traes_7DS_469ED3135, Traes_4BS_246DF1F56, Traes_7DL_B09854286, Traes_4AL_F6BB3D877, Traes_6BL_A8A2C574A, EPlTAEG00000004269, Traes_6AL_E52391926, Traes_5DL_D4AC8C679, EPlTAEG00000003781, Traes_5BS_1FBCF7ECE, TRAES3BF035900060CFD_g, TRAES3BF099300010CFD_g, Traes_5BS_FF3BC8052, Traes_5DL_47101DD5D, Traes_1AS_B437C35BD, EPlTAEG00000007154, Traes_3B_2B47B5232, Traes_5BS_497F3CA80, Traes_4BL_3DF1D5B2D,
EPlTAEG00000005782, Traes_6BL_A93DF2D98, Traes_2AL_EB8B19AB9, Traes_6AS_29D99BF7C, Traes_3DL_D0075B3DA, Traes_4AL_199EE1839, Traes_1DS_9927F6B6E, TRAES3BF041800050CFD_g, Traes_4BS_83E7A4E49, Traes_6AL_01081953F, Traes_3AS_F35A01B78, TRAES3BF072500030CFD_g, Traes_1BS_BD9F012EB, Traes_6DS_521329326, Traes_6BL_75E18D62B, Traes_6AL_47F6C4665, Traes_5DL_075EEE98A, TRAES3BF117700020CFD_g, EPlTAEG00000008730, Traes_1BL_A36FCDDBF, Traes_2BS_DC737B3E0, Traes_1BS_DE489E4B1, TRAES3BF005300020CFD_g, EPlTAEG00000008725, Traes_6BL_017B6A7F1,
EPlTAEG00000005984, EPlTAEG00000000335, Traes_7BS_4B0B48178, Traes_1BS_C988E7F94, Traes_1AL_AE70DFDF3, Traes_5DL_2ADCB64B3, Traes_2AS_65C67CC75, Traes_1AL_CF862D1F3, Traes_3DL_330A01B46, EPlTAEG00000000453, EPlTAEG00000008909, Traes_6BL_887005D55, TRAES3BF024700330CFD_g, Traes_2AL_83B93754E, Traes_1DL_7868C5B58, Traes_4BS_E175EFCE9, Traes_2DS_DF725BE03, Traes_1BL_519D11755, Traes_4AL_6AAD7EED7, Traes_1AL_1615ED0FA, TRAES3BF028000060CFD_g, Traes_2DL_0DD946101, Traes_1DL_4A978E28A, Traes_2AL_E27871425, Traes_2BL_57EF47ED8,
Traes_2DL_240A56F39, TRAES3BF118100070CFD_g, Traes_4BS_5D04C29FF, Traes_4DS_34FA2B947, Traes_2DL_D452B6068, TRAES3BF077600110CFD_g, Traes_2BL_C594B831F, Traes_4DL_5B2217DCE, Traes_6AL_AAA4ED992, Traes_2AL_33C16E298, Traes_3DL_505EA28A7, TRAES3BF057900050CFD_g, Traes_4AL_65A89094D, Traes_5BL_B3B7CCF0D, EPlTAEG00000002211, Traes_1DL_626FA08463, Traes_2BL_D56B95BAF, Traes_3DS_757A9F6B9, Traes_3AL_D098A5241, Traes_7AS_D4F03387A, Traes_6AS_EEEC60A4E, EPlTAEG00000007596, Traes_3DL_DD1062015, Traes_6AS_33F61B348, Traes_2AL_3AA288492,
Traes_3AS_ED819A0A4, Traes_3DL_796D247E4, Traes_4DS_D39C3F0D2, Traes_7AL_9C5630A4A, Traes_5AS_FD395B3CD, Traes_2AL_0458A6901, Traes_4DL_7C8234BD1, Traes_2DS_B66BC0E49, Traes_3AS_49C9FC7DA, Traes_2DS_7704B7B03, Traes_4AL_7D67D485A, Traes_1AL_66973B295, Traes_2AL_2DFED03C9, Traes_3AS_A06BE8350, Traes_5BL_DA36E44C41, Traes_2BL_E3DB25BEB, Traes_5BS_B4E639702, Traes_3DL_65C546528, Traes_2DL_1C3819DB2, Traes_5BL_581C3F5DA, Traes_7AL_F67D8339A, Traes_1BL_D0090CAC4, Traes_1DS_8DCB074DF, Traes_4DS_5ECF3F8B5, Traes_4BS_5C6D94EBF,
Traes_5BS_1A4DBC727, TRAES3BF046300150CFD_g, Traes_7DS_2A86DD9C8, Traes_4DS_5B51DE424, Traes_5AL_0C11447DF, Traes_2DL_37980130B, Traes_3B_ADAE63DE3, Traes_7AL_4E68C2154, TRAES3BF098000010CFD_g, Traes_2DL_55A7632BB, Traes_7BL_A57BB2FD4, Traes_4AL_02072D986, Traes_4AL_5319DD7C1, Traes_5BS_782ADBC95, Traes_5BL_1A999CC7D, TRAES3BF043600060CFD_g, Traes_4DL_878B83517, Traes_7AL_99BF58AFA, Traes_1AS_4AD2F6772, Traes_4DL_1BF075711, TRAES3BF142600030CFD_g, Traes_1AL_EB5141D4C, Traes_5DL_029F13A75, Traes_5BS_B617B3E54, Traes_4BS_FBA6F6E08,
Traes_7DS_76733376B, TRAES3BF038300160CFD_g, Traes_1DL_23A4CD4C6, Traes_2BS_F41EA1AD5, Traes_1BL_67DE12110, Traes_7BS_09B890DD6, Traes_1BS_D8AED68B0, TRAES3BF069700050CFD_g, Traes_6AS_541E9BF51, EPlTAEG00000008968, Traes_4DL_6481C485B, Traes_5DS_D27898B48, TRAES3BF036800090CFD_g, TRAES3BF011100010CFD_g, Traes_4BL_1FEA56C341, Traes_5BL_F42E0D205, TRAES3BF114300140CFD_g, TRAES3BF042100150CFD_g, TRAES3BF115600130CFD_g, Traes_7BS_FD4D967E5, Traes_7DL_B3141A94A, Traes_5DL_EDCE34D7A, TRAES3BF182800010CFD_g, TRAES3BF082500090CFD_g, Traes_2AL_D09788C02,
Traes_6AS_DD0E6D371, Traes_6AS_A18D58F43, Traes_2AL_208CBF7C1, Traes_4BL_EA4B13E3E, Traes_1AL_FDF640CA7, Traes_4AL_91A056793, Traes_2DL_48F2AFE85, Traes_5BL_BF6BA47D7, Traes_2DS_AE518BCD2, Traes_5BL_3AC8B8F76, Traes_4AS_7A955D191, Traes_6AL_857D5AAEB, Traes_4BS_AE037BE90, EPlTAEG00000004751, Traes_2AS_E158810C6, Traes_1AL_A02E2798D, Traes_7DS_C48FB3D93, Traes_6DL_283955EA6, Traes_3DS_400DECC21, Traes_6AL_D2DD54576, EPlTAEG00000000968, TRAES3BF021600110CFD_g, Traes_1BL_45150C207, Traes_1AL_99AD2C964, Traes_5AS_02638FEDE,
Traes_4AL_DB968247F, Traes_4BL_1AEF3DFE6, Traes_5BL_FC17DA5AF, Traes_7DL_858406AD4, Traes_7BS_4F3FBCDA2, TRAES3BF091100180CFD_g, Traes_5BL_BF03AAD72, Traes_6BL_AEC9A661A, Traes_4AS_6486B493A, Traes_6AS_D1FB64A8B, Traes_6BL_DFDCD5B11, Traes_4BS_4BC62B7F7, TRAES3BF100600050CFD_g, Traes_4AL_273FA87E7, Traes_3B_697F454B5, EPlTAEG00000005520, Traes_4AL_2CA8F34F5, Traes_5AS_E5FD82E36, Traes_4AS_9EEA5E59D, Traes_1AL_4BC2EC094, Traes_1BS_DF01FFD52, Traes_2DS_AADE97C6D, Traes_5AS_1E23B26BC, Traes_5BL_1A6B75002, EPlTAEG00000008630,
Traes_6DL_BC91B5A5E, TRAES3BF087900050CFD_g, TRAES3BF017100030CFD_g, Traes_7AL_A221A6046, Traes_4BL_FAEE40C4A, Traes_5BL_9CC98DD38, Traes_4BL_EE776171C, Traes_2DS_B42ACD09C, Traes_1AL_36B201285, Traes_6DS_315CCC3AB, Traes_1AL_68BD4719C, TRAES3BF000200040CFD_g, Traes_7DS_EDE1653DD, Traes_7DL_4EE96F658, Traes_7DL_99853594F, Traes_6AL_EE1B36F79, Traes_2DS_F1B8A8DFF, Traes_5DL_5B0D1B92A, Traes_5DL_7A3A1FDF9, Traes_7DL_3D7E91E2B, Traes_5DS_F49283B77, Traes_2DL_F876C4D0E, Traes_1BL_9D109DC20, Traes_5DL_AF1D10B40, Traes_2DL_77F25CE27,
TRAES3BF040500100CFD_g, Traes_6AS_0E332AE32, Traes_1AL_E6A6C4E8F, Traes_5BL_85CC880D8, Traes_7AL_9026A429E, TRAES3BF115000070CFD_g, Traes_1DS_F3FD1D82D, Traes_1AS_037362571, Traes_2AL_2FF604DA9, Traes_6DL_04DBEFDA0, Traes_7AS_DECB8080D, EPlTAEG00000008896, Traes_2DL_9F77931CE, Traes_6BL_5E211AB35, EPlTAEG00000004131, Traes_3DL_880C67AFC, EPlTAEG00000008784, Traes_7DS_674C1055E, TRAES3BF066100100CFD_g, EPlTAEG00000006005, Traes_6BL_C19E8EDED, Traes_1DL_4D0FC5A3E, Traes_1BS_BF71914E7, Traes_4BL_7AF4C0292, Traes_2BL_B0ED171BE,
Traes_7DL_372817469, EPlTAEG00000006878, Traes_3DS_2EE065E81, Traes_2AL_C2431A498, Traes_5BL_13B5BB344, Traes_7AS_1D7F57FB9, Traes_7DL_08A87580D, Traes_4AS_3B6AE8442, EPlTAEG00000004760, Traes_4DS_CB84FE42B, Traes_5BS_CC1432646, Traes_2BL_C542095DE, Traes_6BS_460814030, Traes_2AL_0ADBF3D27, Traes_6BL_55445DC2D, Traes_5DL_2548F67F5, Traes_2AL_C345ED501, Traes_6AL_DA27ABCA61, Traes_5AS_AF1D10B40, Traes_2AL_13CBA4FEA, Traes_2DL_5F686B67C, Traes_2DS_7CF3C36BA, Traes_2AL_436D234EE, Traes_1AS_FA1341630, TRAES3BF061700070CFD_g,
Traes_4AS_DF85CBD39, Traes_1DL_831559883, Traes_7DS_C8B29D1D2, EPlTAEG00000010146, Traes_5BS_56822FC9B, Traes_5BL_347F79226, Traes_4BS_481D51B66, Traes_7BS_F2120E44E, Traes_5BL_96C8152B0, Traes_6BL_C08103021, EPlTAEG00000010084, Traes_4AS_8290F548F, Traes_2AL_B8FF3EDD9, Traes_6AL_0681B2C3D, Traes_6BL_D46A1B676, Traes_2DS_2B76B0E68, Traes_6AS_79F1082E8, Traes_7AS_7F6FE208E, Traes_2AL_30692AE33, Traes_1AL_178EFD20C, TRAES3BF074600020CFD_g, Traes_4BS_067D197F2, Traes_2BL_7041808D3, Traes_1AL_FF1C5B0DA, Traes_4DL_9C0E4E89C,
EPlTAEG00000006662, Traes_5BL_964089395, Traes_5AS_BDFB08E23, EPlTAEG00000008646, Traes_2BL_59C953DE8, Traes_6BS_8C6767FB6, Traes_1DL_408212577, EPlTAEG00000003679, Traes_1DS_BBE2CD521, Traes_4BS_F4EF6282B, Traes_2AS_2B95E681C, Traes_1AS_473F673F9, Traes_4DL_5CA017A98, Traes_6BS_B1F71BF1B, Traes_7AS_BBD75E353, Traes_6AS_B5ED3BA5B, TRAES3BF071900020CFD_g, Traes_5BL_4D785175C, Traes_7DL_97DA08203, Traes_7BL_86BB5C61E, Traes_7BL_97526A990, Traes_2AS_91E535B08, Traes_3AS_6AE2DC9C2, Traes_4DL_874B7B04D, Traes_3B_3C3617D78,
Traes_7DL_1D706DDE7, Traes_2DL_12A2C7A7A, Traes_5BL_CEA21A155, Traes_2BL_5ECD53274, Traes_1AS_860F1C549, EPlTAEG00000001386, EPlTAEG00000008174, Traes_6DL_F7F5E536B, Traes_1DL_BCCC25951, Traes_4AL_4E682E5F0, Traes_4AL_CC08ED5AD, Traes_5BL_28A843E27, Traes_7BL_ADA1620CB, Traes_3B_187E0934C, Traes_6AL_1A07854E2, TRAES3BF073300030CFD_g, Traes_6DL_C348AA09E, TRAES3BF024300080CFD_g, Traes_7AS_CB5C10D02, Traes_3AL_0EBF45621, Traes_4BL_D647E23C6, Traes_2AL_3061B52C7, Traes_5DL_DF52B7CB3, Traes_1DS_FF7D2C424, TRAES3BF083000270CFD_g,
TRAES3BF024100080CFD_g, Traes_5DS_C06FE6037, Traes_2BS_6C1E65A63, Traes_3DS_7BE458A8F, Traes_1AS_10B07C9B9, EPlTAEG00000001858, Traes_3B_A1EB9A90A, Traes_2AL_4BA99B20A, EPlTAEG00000006827, Traes_2AL_63673D843, Traes_5BL_7FE1F579A, Traes_5DL_C7A005719, Traes_5BS_886AB1310, Traes_1BL_D647E23C6, Traes_7DS_8B7C02BBC, Traes_5AL_03EDCE239, EPlTAEG00000004973, Traes_7AS_1380D4B05, Traes_1AL_589900728, TRAES3BF087300040CFD_g, TRAES3BF277000010CFD_g, Traes_4BS_0F228DCB1, Traes_4DL_30BA5C47A, Traes_6AS_BB47E0741, Traes_2BS_313D7F38E,
Traes_3B_987C3D183, Traes_1AS_5A379E3F1, Traes_1AS_372F80BF9, Traes_1AL_9026A429E, Traes_7BL_F5B6736D0, Traes_4BS_96225F360, Traes_1DS_0BBC3B5D3, TRAES3BF033600050CFD_g, EPlTAEG00000010002, TRAES3BF013000080CFD_g, Traes_2DL_6BE17ED59, Traes_2BS_748FD4958, Traes_5BL_3DC0729AB, Traes_2BL_CCBE0F2411, EPlTAEG00000004675, Traes_1AL_D963D0691, Traes_2AS_2FBCA527B, Traes_2DL_F40A0A50F, Traes_2BS_3AB9D53171, Traes_5BL_F977DE803, Traes_2AL_AAFCA9350, Traes_1AL_83F45B741, Traes_6DL_1662431E2, Traes_4AS_EB4644A22, Traes_1DS_4BB707532,
Traes_4BS_9EF72B0BA, Traes_1AL_143E57B72, Traes_2DL_CA1EAD2A3, Traes_2DL_5FE34FC53, Traes_3DS_BB1554F30, EPlTAEG00000005898, Traes_1DL_65E1F2414, Traes_6DS_2249907AB, Traes_4AS_424A4DD16, TRAES3BF092100070CFD_g, Traes_2AS_5A5258192, Traes_6DL_B62FB0893, Traes_2AL_F5AF1DBC9, Traes_2BS_C6DD1091B, Traes_6AS_DA75BB1FD, Traes_1BL_918267EEC, Traes_2BL_31D360F79, Traes_4BL_027B40E49, Traes_7DL_15020AF95, Traes_2BS_1638411DC, TRAES3BF060600140CFD_g, Traes_3AS_8FA332E541, Traes_6AL_F7B9B052B, Traes_4AL_DA2AA7FCF, Traes_4BL_E7AEF1DDB,
TRAES3BF279000030CFD_g, Traes_6DL_3E51D4306, Traes_1AS_CB0026A47, Traes_5BL_E2E0C1A3F, Traes_2AS_D5CD0FD7B, Traes_7AS_ECE4D9470, Traes_2BL_4E88E0F26, Traes_2AL_132E0CB21, Traes_4BS_72820D5D4, Traes_6BL_3917C0F71, Traes_6AL_2C6471F13, TRAES3BF040300050CFD_g, TRAES3BF046400040CFD_g, Traes_5AS_3F5DE64F8, Traes_5AL_E4EFEF2BD, Traes_6DS_AB999987D, Traes_2AS_AFA56788E, Traes_7BS_9318744B2, Traes_1AL_F9A263A041, Traes_6AS_A8FB7313F, Traes_5BL_076531EDE, Traes_2AL_CF07AD4C3, TRAES3BF003500050CFD_g, Traes_7DL_3D60D40F5, Traes_4AS_2B351DA61,
Traes_6AS_3740E9FE8, Traes_7BS_4BC05D388, Traes_4AL_5D644DE5A, Traes_4DS_6BE8F994B, Traes_2BL_896681F33, Traes_4DS_5E7318465, Traes_3B_6FBC4039B, Traes_5BL_6264502EF, Traes_5BL_7E69810D5, EPlTAEG00000008507, Traes_1BL_795782083, Traes_6AL_9DCC5928A, Traes_6DS_D6EEC8931, Traes_2DL_F5763587B, Traes_4AL_F6BAD1FED, TRAES3BF264600040CFD_g, Traes_6AS_121639685, Traes_2BL_36475AF6B, Traes_2DS_B8DAE16C8, Traes_7BL_26A3CC41D, Traes_4DS_12904203A, Traes_7DS_C3791E4E9, Traes_4AS_8075D2139, Traes_5BS_4A46C4091, Traes_3AL_8038B4F5F,
Traes_6AL_B92597EA9, Traes_5BS_2318BDAA8, Traes_3AS_F5534777D, Traes_6AL_96DC2AECE, Traes_2DL_E95A6A101, Traes_3DL_878F00E00, Traes_5BL_289FBD7DE, Traes_5DL_D33B187A6, Traes_6BL_A22EF1825, Traes_5DS_7ED9B63D8, TRAES3BF100600060CFD_g, EPlTAEG00000008801, Traes_7DS_E86B3B504, EPlTAEG00000002085, Traes_2AL_8D96797EF, Traes_3DL_C94741E8B, Traes_1BL_58D10A140, Traes_1AL_55E4D53AF, EPlTAEG00000008684, Traes_4DL_96F8D5869, EPlTAEG00000004934, Traes_7DS_4079CFD9B, Traes_3AL_50A8E6336, Traes_4BS_94CA610E9, Traes_2AL_E89B6495A,
Traes_5DS_BB37DD47C, Traes_6AS_2B94135CD, Traes_6AL_45AADCA03, TRAES3BF025800010CFD_g, Traes_5BL_090A62310, Traes_5BL_1FA8B5075, Traes_2AS_2AB795B42, EPlTAEG00000001894, Traes_1AS_6E5DECDA1, Traes_4AL_2C8A9D4E8, Traes_4DL_E1D3D3195, TRAES3BF177500080CFD_g, Traes_7AS_3682CE2EF, Traes_5BL_AB5F84D62, Traes_2DS_4CD4C5AAD, Traes_7DL_5F3370347, EPlTAEG00000003516, Traes_7BL_AA4AFFA61, Traes_3AL_A4DE5248D, TRAES3BF049000020CFD_g, Traes_6DS_A68DC61AF, Traes_7DL_BD2B4E6ED, TRAES3BF065700020CFD_g, Traes_2AS_6752A8168, Traes_4DL_FFFB7CE7F,
Traes_7DS_A498CCC7D, Traes_6AS_FB979C396, Traes_1DS_2E66D8723, TRAES3BF092700020CFD_g, Traes_7AL_7D53CD449, TRAES3BF083000020CFD_g, Traes_1BL_0C23FD1FF, Traes_5BS_B626C522B, Traes_1BL_C2A51AB80, Traes_6AL_752E60322, Traes_4AL_CF6A76C93, Traes_5DL_27372150C, TRAES3BF032500060CFD_g, Traes_5AS_D0075B3DA, Traes_4DL_BD4D4D652, Traes_7DS_3E8479C28, Traes_2BS_9B6AAE1A9, Traes_7BL_07CB426B4, Traes_6DL_F280CA84C, Traes_3AL_6C5F63625, Traes_1BL_DFEF27E88, Traes_6DL_22C536081, Traes_3B_B03DDA24B, EPlTAEG00000003911, Traes_5BL_BF2F369A9,
Traes_6AL_568AC5CAB, Traes_1DS_1425BB5B2, Traes_1BS_7C1BEB3FF, Traes_5DL_7902F751D, Traes_2BL_1356B2300, EPlTAEG00000000046, Traes_6AS_F8EAC555A, TRAES3BF050800250CFD_g, Traes_7BL_E9DD04E3D, Traes_7BS_A4A08405B, Traes_2DS_0C352396C, Traes_5AL_D29AB0CE9, Traes_1BL_341EA3D4A, Traes_6BL_F2603DC80, EPlTAEG00000003525, Traes_2AL_B854D3399, Traes_5AS_9026A429E, Traes_2BL_FE4AE6134, Traes_1BL_2AE91EBE7, Traes_6AS_488661D45, Traes_4BS_1BAD49C4E, Traes_1DL_94199742B, Traes_5DL_DCA3277AC, TRAES3BF275000010CFD_g, Traes_4DL_4A295793A,
EPlTAEG00000002669, Traes_4AL_BE200647B, Traes_2DS_0F2500A60, Traes_3AL_84A266B0D, Traes_6AL_D1F8AEED5, Traes_7DS_23D6C6EAB, Traes_2BL_FE99DAD2C, Traes_1AS_C45FD0BE8, Traes_3DL_4ED8BF525, TRAES3BF053700010CFD_g, TRAES3BF111900020CFD_g, TRAES3BF065400010CFD_TG, Traes_2BL_0F596F7E0, Traes_5DL_9F128B9DC, Traes_4DS_0AC2D2E76, TRAES3BF039300070CFD_g, Traes_2BS_FCAF45B4F, Traes_3DS_4CECF691D, TRAES3BF031900020CFD_g, TRAES3BF266400060CFD_TG, Traes_2DS_9E235A057, Traes_5DL_1FAA0E8B2, Traes_1AL_1A93B0C96, EPlTAEG00000001368, Traes_7DS_CC1B47317,
Traes_2BS_5436E8D29, Traes_7AS_7C9049D8B, Traes_1AS_1DE4B22C9, TRAES3BF035700020CFD_g, Traes_1AL_BC3F053961, Traes_5DL_05C72D2BB, Traes_1BL_EFFEA6E06, Traes_5BL_CA57AEED6, Traes_5BS_4B7C2C773, EPlTAEG00000004279, Traes_7DL_EE216E7CE, Traes_5BS_EFE196D2A, TRAES3BF007300010CFD_g, Traes_4DS_0FB3F3EE9, Traes_1BL_843D97D6C, Traes_5DL_C2B936898, TRAES3BF050800070CFD_g, Traes_5DL_298BDEE72, Traes_1BS_04753421E, EPlTAEG00000008826, Traes_6AL_EE67ADCBF, Traes_1AL_B3C4E79BC, Traes_7DS_429141AD2, Traes_1BL_AF69F4610, Traes_1DL_E9432F054,
Traes_1DL_5E32DA68D, Traes_6DL_1B3FC466A, TRAES3BF042500030CFD_g, EPlTAEG00000003341, Traes_4AL_2F6A1ED61, Traes_4BS_A53F8B91F, Traes_4AL_84DFF6A541, Traes_2BS_5497C0A63, Traes_5DL_4762A4B23, Traes_1BS_AD8476CB7, Traes_4AS_00E3D206D, Traes_5BL_D5F4C9608, EPlTAEG00000001290, Traes_6DS_E49D00771, Traes_5BL_4C91C9D79, Traes_5BS_8212BF173, EPlTAEG00000001017, Traes_7DL_33BEF237D, Traes_4AS_BF8C2CD02, Traes_6AL_76FD43B75, Traes_2BL_CC3C3A617, Traes_2AL_20C2D79E1, Traes_4AS_63D074127, Traes_1AL_AE441D736, Traes_4BS_F5F34B402,
Traes_5DS_E5971A8AB, TRAES3BF054400110CFD_g, Traes_4AL_7DCBCAF88, EPlTAEG00000005050, Traes_4BL_9F2A26511, Traes_5BL_95741B6E9, Traes_5DL_42A308E5B, Traes_4BL_E65703779, Traes_3AL_4DE2C1292, Traes_5AL_8A84844D9, Traes_5BL_75DD32BF7, Traes_4BL_7DA9F84D0, Traes_3AL_3356EA73C, Traes_5DS_D1FCA9D72, Traes_1DS_464EBC131, Traes_2DS_D7799B2CD, TRAES3BF072100010CFD_g, Traes_4AL_C5DDAC081, Traes_6DS_45417CBA9, Traes_5BL_A2C97A02D, Traes_5AS_561DD991A, Traes_5DS_EEC7B4413, Traes_7DL_4F6AF3237, Traes_4DL_C84A62566, Traes_5DL_6082184D0,
Traes_2BL_0C484ADD3, TRAES3BF066100070CFD_g, Traes_2BL_EC0FF1ACA, TRAES3BF045600050CFD_g, Traes_2AL_224241DF5, Traes_4AS_F6BB3D877, Traes_4DL_8C038D25B, Traes_4BS_6253482BD, Traes_5BS_5E2C47A23, Traes_5BL_A595B1943, Traes_7DS_730EED156, Traes_4AS_88F47105E, Traes_5BL_9010C082A, Traes_2DL_9A61A9F8A, Traes_1AL_8E8E7401B, Traes_2DL_C28B82677, Traes_3AL_D16AB8DA1, TRAES3BF058900100CFD_g, EPlTAEG00000005501, Traes_5BL_3D33C7483, TRAES3BF278300010CFD_g, Traes_5AS_EEC3B4236, Traes_4AS_A3C9D9058, Traes_2BL_9B5B143CC, Traes_2AL_2A603EC4E,
Traes_1AL_0A7711D82, Traes_4AS_30FF4B5C2, Traes_6DL_359607E93, Traes_7AL_87BB8252F, Traes_4BL_E7D810D57, Traes_5BL_6E029E99B, Traes_6AL_8262406D3, Traes_6AS_5B414F54C, Traes_5AL_DE0132804, Traes_1DL_7277B4C11, TRAES3BF073600010CFD_g, Traes_2AL_104945FD6, EPlTAEG00000008957, TRAES3BF018800040CFD_g, TRAES3BF082600020CFD_g, Traes_1BS_769E35380, Traes_6BS_6D5E36472, Traes_2AL_AD808B2C4, Traes_5DS_502FB4BFA, Traes_4DS_EB49C5DB1, Traes_5AS_AB57A07C1, Traes_4AL_858CE90C8, TRAES3BF007400050CFD_g, Traes_7BS_E02DEC947, Traes_1AL_8553A6B56,
EPlTAEG00000006051, Traes_6AL_3E9022C53, Traes_5DL_D417BD0E2, Traes_5DL_5797A124C, Traes_3DL_9640B3E35, Traes_6DL_7892214C8, Traes_2DS_8638B74BF, Traes_4DL_37A117E86, Traes_5DL_991D44931, Traes_7AS_98751AC12, Traes_5BS_77558D2A3, Traes_7BS_5781FD481, Traes_5DL_E10114A3A, Traes_2BL_9A2BFD5E3, Traes_5AL_82018CFA5, Traes_5BS_B53437BEA, Traes_2DL_408668695, Traes_2AS_FEBDEF579, Traes_4BS_718B422BF, Traes_1BS_7C71DA159, Traes_4BS_06DC8C269, Traes_7BL_D99B8036A, Traes_1BS_89C78D2DA, TRAES3BF012100010CFD_g, Traes_2AL_4838FE6E2,
Traes_7BS_3DA11EA62, Traes_1AS_F98F74FCD, Traes_6DL_DE41879252, TRAES3BF064800150CFD_g, Traes_2BL_F309E7534, Traes_6AS_5467557CB, EPlTAEG00000010066, Traes_2BS_075F12813, Traes_1AS_5BB65F2F6, Traes_7BL_28C34BF1C, Traes_5DS_475C5EE7F, Traes_5DL_BC56DA92E, Traes_5BS_4179BB1C5, Traes_7AS_4BEFBF96F, Traes_4BL_664A41517, Traes_7AS_C9389826E, Traes_5BL_4DD00FF4B, TRAES3BF097200010CFD_g, Traes_7DL_446C318E9, Traes_2BL_E3309CCDA, Traes_5BL_CD93C29F2, Traes_4BS_EEB8BBB6B, Traes_5AS_A6FEB7DA3, Traes_4DL_F6EE422FA, Traes_2AS_052AA4CB5,
Traes_5AL_637EB761F, Traes_2AL_63B2E5BC2, Traes_4DL_55503B3CD, Traes_5DS_F7A2033C2, Traes_6BS_C9E02FE9B, Traes_2DS_A64FB7700, Traes_4AS_5A0162DFE, Traes_5AS_B9B99F1F2, Traes_5DS_F020FB507, Traes_7BS_17FF4A0EE, Traes_1DL_3E2A39D8E, Traes_3DS_88D33FDF6, Traes_5BL_44518E3DE, TRAES3BF076900020CFD_g, Traes_3DL_48A8EF6A7, Traes_7DL_C74CE92CC, Traes_1AL_67047CC5B, Traes_2BS_19D1D6E25, Traes_4BS_5AB53033D, TRAES3BF032700150CFD_g, Traes_5BL_6E77F2A0D, Traes_3AL_67D92FE8F, Traes_5BS_AD4B22E19, Traes_1DS_B51C4089C, Traes_7DL_37DF5AB16,
Traes_6BL_F5534777D, Traes_4AL_CF0AB0643, TRAES3BF006600030CFD_g, Traes_2AL_D2CC35E59, TRAES3BF107900060CFD_g, Traes_2BS_D21D35E1B, Traes_4AS_553C18F16, Traes_1AL_A9FB6BF52, Traes_1DS_6E7D7D79A, Traes_6AL_3584D7C8A, Traes_2AS_1D5D72A92, Traes_7AL_628A69311, Traes_4BS_F7758B920, Traes_4AL_B68D8BBCF, Traes_6DS_B99EF3F73, Traes_4DL_BC2351A7D, Traes_1DS_6B2B4C020, Traes_4AS_86FF10C36, Traes_5BL_36B495DAF, Traes_4BS_FE55994BB, Traes_5BL_B477B88E5, Traes_2BS_A577D7F431, Traes_2AL_454BAD62F, Traes_4AL_6149CD9B7, Traes_7DS_1E7BBCDCF,
Traes_6DL_A9DD8EEDB, Traes_5AL_647E44702, Traes_4BL_8F2D39ABB, Traes_2AL_572158495, Traes_4DL_350C0974E, EPlTAEG00000005513, Traes_4DS_57C9A5D48, TRAES3BF050900090CFD_g, Traes_6DL_0C9A044AA, Traes_5BL_F2B2F6E78, Traes_2AL_2C4546D2D, TRAES3BF111700150CFD_g, Traes_2BL_89C78D2DA, Traes_2BL_D48D70DDB, Traes_6DS_92E3C3B7E, Traes_3AL_EB6EB538B, Traes_2AL_16DE38B36, TRAES3BF117100130CFD_g, Traes_7DS_967C54D2A, Traes_6AS_2DE08CA85, Traes_5BL_3F9D3DFE8, Traes_1BS_EDF594647, Traes_7BL_0D3422654, Traes_2DL_563791561, Traes_6DS_38CC6140D,
Traes_1DS_D1A22D07B, TRAES3BF007300530CFD_g, Traes_2AS_3EC4D7685, Traes_3DS_CB161F27C, Traes_7DL_217C3CE9E, TRAES3BF113400080CFD_g, Traes_6DS_4E1ED9B0E, Traes_4DL_3B0C35205, Traes_4BL_99935F090, TRAES3BF053800030CFD_g, Traes_1DS_B4840B357, Traes_5DL_C6BEFFD18, Traes_3B_D98CC61BB, Traes_4AL_DEB311882, Traes_2BS_DD94DCFB7, EPlTAEG00000009193, EPlTAEG00000000734, Traes_7DL_5383AC7EF, TRAES3BF058700030CFD_g, Traes_5AS_533D0D0E1, Traes_1AS_682A666AE, Traes_7DL_F40C5C57D, EPlTAEG00000005183, Traes_4BL_E642866BF, Traes_7DS_24C563960,
Traes_4AL_E729F0E09, Traes_2BS_697C88B63, Traes_1BL_20258AC56, EPlTAEG00000004066, Traes_2DL_B9444E406, Traes_7DL_F08C3716A, Traes_7BL_43CA049F0, Traes_6AL_9D8BA2351, EPlTAEG00000001642, Traes_5AL_51E31BF07, TRAES3BF018600020CFD_g, Traes_6DL_B99395E69, Traes_5DL_D994DF96F, Traes_4AS_056805E40, EPlTAEG00000007340, Traes_7AS_16B7FF7D4, Traes_3B_B02212AFA, Traes_4BS_BDEE05EDB, Traes_6AS_F524E066A, TRAES3BF116200010CFD_g, TRAES3BF085600010CFD_g, Traes_2DL_C18BDC009, Traes_6AL_C640DBC9E, Traes_6AS_CD1841D05, Traes_4DL_AE66C66AD,
Traes_7AL_72A908F12, Traes_5DL_B69423A67, TRAES3BF046300070CFD_g, Traes_1AL_7C2C5EF89, TRAES3BF155700050CFD_g, Traes_2DS_82AF233B4, Traes_6AL_39CF1CF23, Traes_6AL_7251A188A, Traes_4BS_6853B2A89, Traes_4AL_37D98E743, Traes_1DS_5026B1001, TRAES3BF021800110CFD_g, Traes_6DL_B28562893, Traes_2AL_6E7ADF728, Traes_2BL_205903D2C, TRAES3BF026200180CFD_g, Traes_5DL_4E67E0243, Traes_5BL_A00DBEB11, Traes_3DS_714CEE948, TRAES3BF042900020CFD_g, Traes_4BL_28D720C85, Traes_1AS_98B57D826, Traes_5BS_5F0F22D1F, TRAES3BF081400020CFD_g, Traes_4DS_AB2BEFAB3,
Traes_4DS_AFC036295, Traes_2BL_B60C8C0F6, Traes_6AS_F8D06BEC8, Traes_7AS_40217426D, Traes_1AL_5321917F4, Traes_7AL_70AB72DAE, Traes_1DL_81B7DF816, Traes_4BL_D21AD2E4B, Traes_2AS_CC66CC1C7, TRAES3BF044200290CFD_g, Traes_7DL_EBEF5B3FC, Traes_2DL_402E2E64A, Traes_5BL_90FA336C8, Traes_5DL_8B9E316C1, Traes_2AL_7ABA7B7C8, Traes_6DS_C858983B7, Traes_4BS_1C4FC7ACD, Traes_4AL_5D769AED8, Traes_4BS_F1FB19FF9, Traes_5DS_0FDC4C1CE, Traes_6AL_8DA9E7306, Traes_2BS_87FFE89A3, Traes_4BL_84545B3BC, Traes_4DL_EEC3DE452, Traes_3DL_858101A78,
Traes_6AL_45504B16E, Traes_4DL_9813B67C5, Traes_2BS_A4475682D, TRAES3BF270400010CFD_g, Traes_1BS_CF0E26C4F, Traes_6AL_B86685701, Traes_6AL_E43079FB9, Traes_5AS_E3BC3D822, TRAES3BF045000020CFD_g, Traes_1BS_46B22F7E0, Traes_7BL_A38105EC0, Traes_6DL_79FE961B3, Traes_6AL_93B2544BF, TRAES3BF089700020CFD_g, Traes_4DL_73AABC1D1, Traes_4DL_FF5792B98, Traes_5BS_5B2E99702, Traes_5BL_5DA3611761, Traes_5DL_03B12E6F4, Traes_2DS_5A3F1D448, TRAES3BF034200080CFD_g, Traes_1AS_79B473085, TRAES3BF279000180CFD_g, Traes_7AL_C43151DC4, TRAES3BF279000100CFD_g,
TRAES3BF077600090CFD_g, TRAES3BF024600160CFD_g, Traes_2DL_187CC70BC, TRAES3BF257300010CFD_g, Traes_3B_8BA34466D, Traes_2AS_DEFD5468C, Traes_3B_65A89094D1, Traes_7AL_FE5A5010E, Traes_3AS_4B599FAA8, Traes_4DL_8DBE42AE9, Traes_6BL_EE440057B, Traes_5AL_FA49546FD, Traes_1DL_08E856F6A, Traes_5DL_13FCF1AA0, Traes_6DS_F6D0C7D5E, Traes_4AL_723E53212, Traes_4BS_6C4173F6C, Traes_5DL_9935B1BF4, Traes_4AS_DC6504579, Traes_4BS_C8276C9CF, Traes_1BL_A0644DA53, Traes_4AL_080706A7E, Traes_5DL_0B2C5ADF6, Traes_6DL_38474B3B9, Traes_3AL_EB3F4811F,
TRAES3BF053100070CFD_TG, Traes_1AL_FACE446EE, Traes_6BS_F79D003C2, Traes_4BL_BB500A981, TRAES3BF058900070CFD_g, Traes_6AS_1537629B3, Traes_3AL_E4B286DAD, Traes_1BS_6DFADDF00, EPlTAEG00000002893, Traes_2DS_AA1E9A300, Traes_5BL_010EF5CB7, Traes_2AL_A8DEE8564, Traes_1BL_BC21E4240, Traes_4DS_8102D96DE1, Traes_5DL_2196AFF0C, Traes_5DL_50CF460AF, Traes_7BL_789677B6D, Traes_4AL_9FCF82324, Traes_5BL_D08E8FE65, Traes_5DL_F045E899C, Traes_1BS_9AA318EC6, Traes_4AL_B00E23B2D, Traes_7DS_B60A2939F, Traes_6AS_AE16EFFA8, Traes_3DL_BF4EF63CA,
Traes_1DL_1D9958B1E, Traes_6AS_F83429404, Traes_1BS_02BB5C185, Traes_2AS_529825553, Traes_2DS_D0816D90C, Traes_7DL_A60A309511, Traes_4AL_F1C856A7A, Traes_5BL_647FB967A, Traes_1DL_19B4BD837, Traes_2DL_C964675DE, Traes_4DS_5E5F6BD03, EPlTAEG00000001250, Traes_2BL_C792722741, Traes_5DL_830FD6224, Traes_4BL_335FA152B, Traes_6BL_6F3D757B2, Traes_5BS_ADA76CE6E, Traes_1BL_C85DDD48D, Traes_4AS_47330F290, Traes_6BS_AA30AA645, Traes_3AS_0F4A578A3, Traes_1DL_9A2013F19, Traes_2DL_9A21D7731, Traes_7AS_53205DD8F, TRAES3BF031100010CFD_g,
Traes_6DS_9D020ACD1, Traes_5DL_8001F96F8, Traes_4DS_A31760D9D, EPlTAEG00000002643, Traes_5DL_62AE40EAD, Traes_2AL_FB639BC75, Traes_5BL_D656F236F, Traes_2AL_45E1D3E52, Traes_4AS_21E5D9689, Traes_5AL_98521B264, TRAES3BF044100080CFD_g, EPlTAEG00000010062, Traes_7AS_F4277987D, Traes_5BL_28BF0C835, Traes_2DL_FA7A15F63, EPlTAEG00000002736, Traes_5AS_4DE17B7791, Traes_4BL_94FC6FE9E, TRAES3BF082600160CFD_g, Traes_4BL_70800071B, Traes_4DL_4589C3D64, Traes_7AL_FB86BD67D, TRAES3BF091500050CFD_g, Traes_1AL_3F8AD9D48, Traes_1DL_F66AAF892,
Traes_5AS_8C9EDDA99, Traes_4AS_90997A3D7, Traes_1BS_26C55B2B1, Traes_5BL_766642772, Traes_5AL_4B902875D, Traes_4AL_48905FF9D, EPlTAEG00000000499, Traes_6DL_D64EBC752, Traes_2DL_912C2537C, Traes_2BL_1025CE246, Traes_5DL_5019941BF, Traes_2AL_89BE95EFD, Traes_1DL_B1E91D9D3, EPlTAEG00000005506, Traes_5BL_57554704B, Traes_5BS_0740DBBB0, TRAES3BF052400010CFD_g, Traes_5BL_A145F5B1F, Traes_3B_0E4BC60E3, Traes_2DL_7097BB2F0, TRAES3BF026100070CFD_g, Traes_5BL_6F5717D80, Traes_5DL_BD1C8E19E, Traes_1AS_0B93DEE0B, Traes_3DS_020ECB7E9,
TRAES3BF067800220CFD_g, Traes_4BL_A7EB1D5BE, Traes_5BS_A21F7BBFC, Traes_1BL_3BD29FFFF, Traes_1DL_440290AF1, Traes_1AL_F32957C4C, Traes_4AS_EBCEE40E9, Traes_6AS_1C4D1DAAD, Traes_5BL_29847C42C, Traes_2DS_6C7B7F808, TRAES3BF065000010CFD_g, TRAES3BF026900020CFD_g, Traes_6AL_FECF23188, Traes_5DL_FE836DDD9, Traes_5BL_68E4E88D4, EPlTAEG00000007644, Traes_4BL_861B0F490, Traes_6BL_B435296EA, EPlTAEG00000004407, Traes_4AL_077708991, Traes_6AS_EBFB2D20D, Traes_2BL_E58521BDF, Traes_4AL_111931512, EPlTAEG00000004287, Traes_4BS_07B8E6301,
Traes_3B_49F543793, EPlTAEG00000002910, Traes_2BS_5D48C6473, Traes_4AL_313E02864, Traes_6DS_0344ECC33, Traes_2BL_C6251F509, Traes_1BL_858B71505, Traes_5BL_FB6FB75D9, Traes_1BS_A3B2A0DAD, Traes_5DL_B41DA6307, Traes_4BL_F8586F8071, Traes_2BL_971EF25B5, Traes_5BS_B3834F8C0, Traes_3DS_0AC8B11E2, Traes_4DL_077708991, Traes_4AL_B7076F544, Traes_3AS_F6786074F, Traes_2BL_316434127, Traes_5AL_39B99B922, Traes_7DL_DA620801B, TRAES3BF104000030CFD_g, Traes_7BS_D3E627D04, Traes_6AS_5F8725CDA, Traes_5DL_DDFA4F1BF, Traes_2BL_051AAAA05,
Traes_2BL_B041D90BB, TRAES3BF114600110CFD_g, Traes_5DL_41AEE3AD2, Traes_5DS_369D74E05, Traes_1BL_8925B27BC, Traes_5BL_5C2AF3445, Traes_5BS_963BC6D85, TRAES3BF265900010CFD_g, EPlTAEG00000010052, Traes_2BL_4F1379605, TRAES3BF021900040CFD_g, Traes_4AL_D6B61EC76, Traes_1BL_880809A451, Traes_1AL_C18C8483E, Traes_6BL_2067E82AC, TRAES3BF009500080CFD_g, Traes_5BS_097876F2E, Traes_7BL_1FB2CB41F, TRAES3BF108600030CFD_g, Traes_4BS_5222C50FC, Traes_6DS_13341BF3C, Traes_4DL_87D96850A, Traes_7AS_AB79DF210, Traes_4DL_26ECC8DDC, Traes_4AL_199E1CE2E,
Traes_5BL_B0CB4CEA3, Traes_6DS_F552896E4, Traes_2BL_70FE0CBED, Traes_7DS_F4B5E0F51, Traes_6AS_D0075B3DA, Traes_5DL_AD12E6BC4, Traes_6AL_D50E09BFC, Traes_3B_BD1F09DAC, Traes_6AL_6871CC97E, Traes_6BL_E9ED2BB85, Traes_2BL_921BF570C, Traes_2BL_7FA223B2B, Traes_4BL_50036DC8D, Traes_2DS_2C70700F0, EPlTAEG00000004070, Traes_6BS_53FFA3D5B, Traes_4AL_A74AC2EDC, Traes_2AL_A2CF88756, Traes_4DS_FBE061CDD, Traes_6AS_F9782BB9F, Traes_4BL_7906F984D, Traes_5AL_1A1525551, Traes_6DS_0F70DD51A, Traes_2BS_F64C6641B, Traes_1BL_40FB1B9E5
